Solute transport > carrier-mediated transport > DMT superfamily > solute transporter (UmamiT)
Oryza brachyantha, MapMan bin assignment (PLAZA 5.0)

Identifier: 24.2.1.5
Parent bin: Solute transport > carrier-mediated transport > DMT superfamily

Genes assigned to this bin (45):
LOC102720711 LOC102714641 OB09G17580 LOC102721236 LOC102716989 LOC102719893 LOC102700492 LOC102700345 LOC102700063 LOC102712998 OB01G22220 LOC102710160 OB01G22200 OB08G21770 LOC102713396 OB03G13910 LOC102708816 OB02G40790 OB01G16850 OB01G28720 OB09G17590 LOC102702502 OB06G10530 LOC102709882 LOC102703141
OB04G37460 LOC102715053 LOC102721141 LOC102711976 LOC102709959 OB08G30520 LOC102706705 OB01G16860 OB05G24190 LOC102714237 OB0045G10010 OB02G10880 OB0037G10150 LOC102700208 LOC102708542 LOC102703560 OB05G10510 LOC102706786 LOC102712183 LOC102713852
